UMP biosynthesis via salvage pathway in Algoriphagus zhangzhouensis

Class: Pyrimidine metabolism. Proteins placed by automatic annotation (unreviewed entries).

Other members. Genes: SAMN04488108_1998 (A0A1M7ZC04)
